Protein ubiquitination in Ciona intestinalis

Class: Protein modification. Proteins placed by automatic annotation (unreviewed entries).

Other members. Genes: ENSCING00000003020.3 (F6PPP8), ENSCING00000012872.2 (F6PZ36), ENSCING00000014024.2 (F6QH89), socs7 (F6QHE0), ENSCING00000009026.3 (F6R801), LOC100176866 (F6RDJ3), ENSCING00000016625.2 (F6RKQ2), ENSCING00000000639.3 (F6RL50), ENSCING00000006542.3 (F6RPY5), ENSCING00000000249.3 (F6SGP1), rhysin2/deltex3-c (F6SQ79), ENSCING00000019437.1 (F6SQA2), ENSCING00000003189.3 (F6SQE1), LOC100176463 (F6U4V1), ENSCING00000007259.3 (F6U7S8), LOC100181511 (F6UK51), ENSCING00000007996.3 (F6W446), ENSCING00000007969.4 (F6WRI9), ENSCING00000007623.3 (F6XN27), ENSCING00000002655.3 (F6YDP2), LOC100179858 (F6YFI7), ENSCING00000007463.3 (F6YIR9), ENSCING00000006881.3 (F6YV51), ENSCING00000004842.3 (F6YX11), LOC100184299 (F6ZPA1), ENSCING00000005061.3 (F6ZRE8), ci-zf(zz)-8 (F6ZZZ6), LOC100177101 (F7AKC9), LOC100184214 (F7AZS2), ENSCING00000014835.2 (F7BGT4), ENSCING00000023878.1 (H2XKE2), ENSCING00000022256.1 (H2XLD4), ENSCING00000020694.1 (H2XLP4), ENSCING00000024382.1 (H2XM66), zf(traf/ring)-3 (H2XM85), LOC100179219 (H2XNH7), ENSCING00000022669.1 (H2XQ20), deltex (H2XR88), ENSCING00000020404.1 (H2XUH7), ENSCING00000020383.1 (H2XVK4), zf(ring/rbz)-1 (H2XVZ7), ENSCING00000020195.1 (H2XWV4), ENSCING00000019278.1 (H2XY40), LOC100176189 (H2XYF8), zf(zz)-2 (H2XYW9), LOC104265921 (H2Y1D0), ENSCING00000022204.1 (H2Y1I8), LOC100176662 (H2Y323), ENSCING00000025109.1 (H2Y3H8), Ci-ZF(ZZ)-8 (Q1RL37), Ci-ZF(ZZ)-7 (Q1RL48), Ci-ZF(RING/RBZ)-1 (Q1RL70), Ci-ZF(ZZ)-2 (Q1RL72), Ci-Rhysin2/Deltex3-a (Q1RL80), Ci-ZF(ZZ/RING)-1 (Q1RL83), Ci-ZF(RING/C2H2)-1 (Q1RLE0), Ci-ZF(RING)-10 (Q1RPW3), Ci-ZF(TRAF/RING)-3 (Q1RPY5), Ci-UHRF2 (Q4H2N4), Ci-SOCS7 (Q4H2S4), Ci-SOCS6 (Q4H2S5), Ci-SOCS1/2/3/CIS (Q4H2S6), Ci-Rhysin2/Deltex3-c (Q4H2V3), Ci-Deltex (Q4H3Q4), CiGl (Q8IU17), Ci-meta3 (Q8WST3), LOC100175838 (A0A1W2W793), ci-zf(zz/ring)-1 (A0ACM8Q9Y4), ENSCING00000000739.3 (A0ACM8Q9Z3)
